Steroid hormone biosynthesis in unclassified Bacteroides (metagenomic species pangenome msp_1821)
Subsystem of Gut microbiome atlas model msp_1821, a genome-scale metabolic model of unclassified Bacteroides (metagenomic species pangenome msp_1821). It holds 10 reactions.
The model file names no subsystems; reactions are grouped by the subsystem or pathway that their identifiers have in BiGG, VMH, KEGG or MetaCyc, so a group may be only a fragment of its pathway.

1. 5alpha-pregnane-3,20-dione:NADP+ 5-oxidoreductase, EC 1.3.1.30
   NADPH + H+ + Progesterone => NADP + 5alpha-Pregnane-3,20-dione  (cytosol)

2. 3beta-Hydroxyandrost-5-en-17-one 3-sulfate sulfohydrolase, EC 3.1.6.2
   H2O + Dehydroepiandrosterone sulfate => Sulfate + H+ + DHA  (cytosol)

3. Cholesterol-sulfate sulfohydrolase, EC 3.1.6.2
   Sulfate + Cholesterol <=> H2O + Cholesterol sulfate  (cytosol)

4. Pregnenolone-sulfate sulfohydrolase, EC 3.1.6.2
   Sulfate + Pregnenolone <=> H2O + Pregnenolone sulfate  (cytosol)

5. Estrone 3-sulfate sulfohydrolase, EC 3.1.6.1
   H2O + Estrone 3-sulfate => Sulfate + H+ + Estrone  (cytosol)

6. Cortolone:NAD+ oxidoreductase, EC 1.1.1.53
   NADH + H+ + Urocortisone => NAD + Cortolone  (cytosol)

7. Cortol:NAD+ oxidoreductase, EC 1.1.1.53
   NADH + H+ + Urocortisol => NAD + Cortol  (cytosol)

8. 3alpha,20alpha,21-Trihydroxy-5beta-pregnane-11-one:NAD+, EC 1.1.1.53
   NADH + H+ + 5beta-Pregnane-3alpha,21-diol-11,20-dione => NAD + 3alpha,20alpha,21-Trihydroxy-5beta-pregnane-11-one  (cytosol)

9. Pregnanediol:NAD+ oxidoreductase, EC 1.1.1.53
   NADH + H+ + 3alpha-Hydroxy-5beta-pregnane-20-one => NAD + Diol  (cytosol)

10. 5alpha-Dihydrodeoxycorticosterone:NADP+ 5-oxidoreductase, EC 1.3.1.30
   NADPH + H+ + DOC <=> NADP + Allopregnane-21-ol-3,20-dione  (cytosol)